Pathway: Purine metabolism - Bartonella clarridgeiae
KEGG pathway bcd00230
Organism: Bartonella clarridgeiae (Prokaryotes > Bacteria > Alphaproteobacteria > Bartonella)
Genes are placed on KEGG's reference pathway by orthology. The organism may not use every step.
Class: Metabolism > Nucleotide metabolism

[De novo purine biosynthesis, PRPP + glutamine => IMP (module M00048, complete in this genome)]
1) 5-Phospho-alpha-D-ribose 1-diphosphate + L-Glutamine => 5-Phosphoribosylamine. 5-Phosphoribosylamine + Diphosphate + L-Glutamate <=> L-Glutamine + 5-Phospho-alpha-D-ribose 1-diphosphate + H2O (R01072, EC 2.4.2.14). Catalysed by amidophosphoribosyltransferase: purF (BARCL_0540).
2) 5-Phosphoribosylamine => 5'-Phosphoribosylglycinamide. ATP + 5-Phosphoribosylamine + Glycine <=> ADP + Orthophosphate + 5'-Phosphoribosylglycinamide (R04144, EC 6.3.4.13). Catalysed by phosphoribosylamine---glycine ligase: purD (BARCL_0422).
3) 5'-Phosphoribosylglycinamide => 5'-Phosphoribosyl-N-formylglycinamide. 10-Formyltetrahydrofolate + 5'-Phosphoribosylglycinamide <=> Tetrahydrofolate + 5'-Phosphoribosyl-N-formylglycinamide (R04325, EC 2.1.2.2). Catalysed by phosphoribosylglycinamide formyltransferase 1: purN (BARCL_0701).
4) 5'-Phosphoribosyl-N-formylglycinamide => 2-(Formamido)-N1-(5'-phosphoribosyl)acetamidine. ATP + 5'-Phosphoribosyl-N-formylglycinamide + L-Glutamine + H2O <=> ADP + Orthophosphate + 2-(Formamido)-N1-(5'-phosphoribosyl)acetamidine + L-Glutamate (R04463, EC 6.3.5.3). Catalysed by phosphoribosylformylglycinamidine synthase subunit PurS: BARCL_0693; phosphoribosylformylglycinamidine synthase subunit PurQ / glutaminase: purQ (BARCL_0692); phosphoribosylformylglycinamidine synthase subunit PurL: purL (BARCL_0691).
5) 2-(Formamido)-N1-(5'-phosphoribosyl)acetamidine => Aminoimidazole ribotide. ATP + 2-(Formamido)-N1-(5'-phosphoribosyl)acetamidine <=> ADP + Orthophosphate + Aminoimidazole ribotide (R04208, EC 6.3.3.1). Catalysed by phosphoribosylformylglycinamidine cyclo-ligase: purM (BARCL_0702).
6) Aminoimidazole ribotide => 5-Carboxyamino-1-(5-phospho-D-ribosyl)imidazole. ATP + Aminoimidazole ribotide + HCO3- <=> ADP + Orthophosphate + 5-Carboxyamino-1-(5-phospho-D-ribosyl)imidazole (R07404, EC 6.3.4.18). Catalysed by 5-(carboxyamino)imidazole ribonucleotide synthase: purK (BARCL_1189).
7) 5-Carboxyamino-1-(5-phospho-D-ribosyl)imidazole <=> 1-(5-Phospho-D-ribosyl)-5-amino-4-imidazolecarboxylate (R07405, EC 5.4.99.18). Catalysed by 5-(carboxyamino)imidazole ribonucleotide mutase: purE (BARCL_1188).
8) 1-(5-Phospho-D-ribosyl)-5-amino-4-imidazolecarboxylate <=> 1-(5'-Phosphoribosyl)-5-amino-4-(N-succinocarboxamide)-imidazole. ATP + 1-(5-Phospho-D-ribosyl)-5-amino-4-imidazolecarboxylate + L-Aspartate <=> ADP + Orthophosphate + 1-(5'-Phosphoribosyl)-5-amino-4-(N-succinocarboxamide)-imidazole (R04591, EC 6.3.2.6). Catalysed by phosphoribosylaminoimidazole-succinocarboxamide synthase: purC (BARCL_0694).
9) 1-(5'-Phosphoribosyl)-5-amino-4-(N-succinocarboxamide)-imidazole <=> 1-(5'-Phosphoribosyl)-5-amino-4-imidazolecarboxamide. 1-(5'-Phosphoribosyl)-5-amino-4-(N-succinocarboxamide)-imidazole <=> Fumarate + 1-(5'-Phosphoribosyl)-5-amino-4-imidazolecarboxamide (R04559, EC 4.3.2.2). Catalysed by adenylosuccinate lyase: purB (BARCL_0696).
10) 1-(5'-Phosphoribosyl)-5-amino-4-imidazolecarboxamide => 1-(5'-Phosphoribosyl)-5-formamido-4-imidazolecarboxamide. 10-Formyltetrahydrofolate + 1-(5'-Phosphoribosyl)-5-amino-4-imidazolecarboxamide <=> Tetrahydrofolate + 1-(5'-Phosphoribosyl)-5-formamido-4-imidazolecarboxamide (R04560, EC 2.1.2.3). Catalysed by phosphoribosylaminoimidazolecarboxamide formyltransferase / IMP cyclohydrolase: purH (BARCL_1315).
11) 1-(5'-Phosphoribosyl)-5-formamido-4-imidazolecarboxamide <=> IMP. IMP + H2O <=> 1-(5'-Phosphoribosyl)-5-formamido-4-imidazolecarboxamide (R01127, EC 3.5.4.10). Catalysed by phosphoribosylaminoimidazolecarboxamide formyltransferase / IMP cyclohydrolase: purH.

[Guanine ribonucleotide biosynthesis, IMP => GDP,GTP (module M00050, complete in this genome)]
1) IMP => Xanthosine 5'-phosphate. IMP + NAD+ + H2O <=> Xanthosine 5'-phosphate + NADH + H+ (R01130, EC 1.1.1.205). Catalysed by IMP dehydrogenase: guaB (BARCL_1090).
2) Xanthosine 5'-phosphate => GMP. ATP + Xanthosine 5'-phosphate + Ammonia <=> AMP + Diphosphate + GMP (R01230, EC 6.3.5.2). Catalysed by GMP synthase (glutamine-hydrolysing): guaA (BARCL_1086), BARCL_1325. Alternatively: ATP + Xanthosine 5'-phosphate + L-Glutamine + H2O <=> AMP + Diphosphate + GMP + L-Glutamate (R01231, EC 6.3.5.2). Catalysed by GMP synthase (glutamine-hydrolysing): guaA, BARCL_1325.
3) GMP <=> GDP. ATP + GMP <=> ADP + GDP (R00332, EC 2.7.4.8). Catalysed by guanylate kinase: gmk (BARCL_0554).
4) GDP <=> GTP. ATP + GDP <=> ADP + GTP (R00330, EC 2.7.4.6). Catalysed by nucleoside-diphosphate kinase: ndk (BARCL_0571).

[Adenine ribonucleotide biosynthesis, IMP => ADP,ATP (module M00049, complete in this genome)]
1) IMP => N6-(1,2-Dicarboxyethyl)-AMP. GTP + IMP + L-Aspartate <=> GDP + Orthophosphate + N6-(1,2-Dicarboxyethyl)-AMP (R01135, EC 6.3.4.4). Catalysed by adenylosuccinate synthase: purA (BARCL_0225).
2) N6-(1,2-Dicarboxyethyl)-AMP => AMP. N6-(1,2-Dicarboxyethyl)-AMP <=> Fumarate + AMP (R01083, EC 4.3.2.2). Catalysed by adenylosuccinate lyase: purB.
3) AMP <=> ADP. ATP + AMP <=> 2 ADP (R00127, EC 2.7.4.3). Catalysed by adenylate kinase: adk (BARCL_0916).
4) ADP <=> ATP. ATP + NDP <=> ADP + Nucleoside triphosphate (R00331, EC 2.7.4.6). Catalysed by nucleoside-diphosphate kinase: ndk.

[Deoxyribonucleotide biosynthesis, ADP/GDP/CDP/UDP => dATP/dGTP/dCTP/dUTP (module M00053, complete in this genome)]
1) ADP => dADP. dADP + Thioredoxin disulfide + H2O <=> Thioredoxin + ADP (R02017, EC 1.17.4.1). Catalysed by ribonucleoside-diphosphate reductase alpha chain: nrdE (BARCL_1073); ribonucleoside-diphosphate reductase beta chain: nrdF (BARCL_1072).
2) dADP <=> dATP. ATP + dADP <=> ADP + dATP (R01137, EC 2.7.4.6). Catalysed by nucleoside-diphosphate kinase: ndk.
3) New starting compound: GDP => dGDP. dGDP + Thioredoxin disulfide + H2O <=> GDP + Thioredoxin (R02019, EC 1.17.4.1). Catalysed by ribonucleoside-diphosphate reductase alpha chain: nrdE; ribonucleoside-diphosphate reductase beta chain: nrdF.
4) dGDP <=> dGTP. ATP + dGDP <=> ADP + dGTP (R01857, EC 2.7.4.6). Catalysed by nucleoside-diphosphate kinase: ndk.
5) New starting compound: CDP => dCDP. dCDP + Thioredoxin disulfide + H2O <=> Thioredoxin + CDP (R02024, EC 1.17.4.1). Catalysed by ribonucleoside-diphosphate reductase alpha chain: nrdE; ribonucleoside-diphosphate reductase beta chain: nrdF.
6) dCDP => dCTP. ATP + dCDP <=> ADP + dCTP (R02326, EC 2.7.4.6). Catalysed by nucleoside-diphosphate kinase: ndk.
7) New starting compound: UDP => dUDP. dUDP + Thioredoxin disulfide + H2O <=> Thioredoxin + UDP (R02018, EC 1.17.4.1). Catalysed by ribonucleoside-diphosphate reductase alpha chain: nrdE; ribonucleoside-diphosphate reductase beta chain: nrdF.
8) dUDP => dUTP. ATP + dUDP <=> ADP + dUTP (R02331, EC 2.7.4.6). Catalysed by nucleoside-diphosphate kinase: ndk.

[Further reactions]
  Adenosine => Inosine. Adenosine + H2O <=> Inosine + Ammonia (R01560, EC 3.5.4.4). Catalysed by purine-nucleoside/S-methyl-5'-thioadenosine phosphorylase / adenosine deaminase: BARCL_0324.
  Inosine <=> Hypoxanthine. Inosine + Orthophosphate <=> Hypoxanthine + alpha-D-Ribose 1-phosphate (R01863, EC 2.4.2.1). Catalysed by purine-nucleoside/S-methyl-5'-thioadenosine phosphorylase / adenosine deaminase: BARCL_0324.
  Guanosine <=> Guanine. Guanosine + Orthophosphate <=> Guanine + alpha-D-Ribose 1-phosphate (R02147, EC 2.4.2.1). Catalysed by purine-nucleoside/S-methyl-5'-thioadenosine phosphorylase / adenosine deaminase: BARCL_0324.
  D-Ribose 5-phosphate => 5-Phospho-alpha-D-ribose 1-diphosphate. ATP + D-Ribose 5-phosphate <=> AMP + 5-Phospho-alpha-D-ribose 1-diphosphate (R01049, EC 2.7.6.1). Catalysed by ribose-phosphate pyrophosphokinase: prsA (BARCL_0322).
  dAMP <=> dADP. ATP + dAMP <=> ADP + dADP (R01547, EC 2.7.4.3). Catalysed by adenylate kinase: adk.
  dAMP <=> Deoxyadenosine. dAMP + H2O <=> Deoxyadenosine + Orthophosphate (R02088, EC 3.1.3.89). Catalysed by 5'-nucleotidase: BARCL_0526.
  Adenosine <=> Adenine. Adenosine + Orthophosphate <=> Adenine + alpha-D-Ribose 1-phosphate (R01561, EC 2.4.2.1). Catalysed by purine-nucleoside/S-methyl-5'-thioadenosine phosphorylase / adenosine deaminase: BARCL_0324.
  dGTP => dGMP. dGTP + H2O <=> dGMP + Diphosphate (R01855, EC 3.6.1.-). Catalysed by XTP/dITP diphosphohydrolase: BARCL_0057.
  dGMP <=> Deoxyguanosine. dGMP + H2O <=> Deoxyguanosine + Orthophosphate (R01968, EC 3.1.3.89). Catalysed by 5'-nucleotidase: BARCL_0526.
  dGMP <=> dGDP. ATP + dGMP <=> ADP + dGDP (R02090, EC 2.7.4.8). Catalysed by guanylate kinase: gmk.
  N6-Succino-2-amino-2'-deoxyadenylate => dZMP. N6-Succino-2-amino-2'-deoxyadenylate <=> dZMP + Fumarate (R12851, EC 4.3.2.2). Catalysed by adenylosuccinate lyase: purB.
  dZMP => dZDP. dZMP + ATP <=> dZDP + ADP (R12852, EC 2.7.4.8). Catalysed by guanylate kinase: gmk.
  dZDP => dZTP. dZDP + ATP <=> dZTP + ADP (R12853, EC 2.7.4.6). Catalysed by nucleoside-diphosphate kinase: ndk.
  dGTP => Deoxyguanosine. dGTP + H2O <=> Deoxyguanosine + Triphosphate (R01856, EC 3.1.5.1). Catalysed by dGTPase: dgt (BARCL_0672).
  GTP => Guanosine 3'-diphosphate 5'-triphosphate. ATP + GTP <=> AMP + Guanosine 3'-diphosphate 5'-triphosphate (R00429, EC 2.7.6.5). Catalysed by GTP diphosphokinase / guanosine-3',5'-bis(diphosphate) 3'-diphosphatase: spoT (BARCL_0516).
  Guanosine 3'-diphosphate 5'-triphosphate <=> Guanosine 3',5'-bis(diphosphate). Guanosine 3'-diphosphate 5'-triphosphate + H2O <=> Guanosine 3',5'-bis(diphosphate) + Orthophosphate (R03409, EC 3.6.1.11, 3.6.1.40). Catalysed by exopolyphosphatase / guanosine-5'-triphosphate,3'-diphosphate pyrophosphatase: BARCL_0684.
  Guanosine 3',5'-bis(diphosphate) <=> GDP. Guanosine 3',5'-bis(diphosphate) + H2O <=> GDP + Diphosphate (R00336, EC 3.1.7.2). Catalysed by GTP diphosphokinase / guanosine-3',5'-bis(diphosphate) 3'-diphosphatase: spoT.
  IDP <=> ITP. ATP + IDP <=> ADP + ITP (R00722, EC 2.7.4.6). Catalysed by nucleoside-diphosphate kinase: ndk.
  ITP => IMP. ITP + H2O <=> IMP + Diphosphate (R00720, EC 3.6.1.66). Catalysed by XTP/dITP diphosphohydrolase: BARCL_0057.
  alpha-D-Ribose 1-phosphate <=> D-Ribose 5-phosphate (R01057, EC 5.4.2.2). Catalysed by phosphoglucomutase: pgm (BARCL_1146).
  XTP => Xanthosine 5'-phosphate. XTP + H2O <=> Xanthosine 5'-phosphate + Diphosphate (R02720, EC 3.6.1.66). Catalysed by XTP/dITP diphosphohydrolase: BARCL_0057.
  dIDP <=> dITP. ATP + dIDP <=> ADP + dITP (R03530, EC 2.7.4.6). Catalysed by nucleoside-diphosphate kinase: ndk.
  dITP => 2'-Deoxyinosine 5'-phosphate. dITP + H2O <=> 2'-Deoxyinosine 5'-phosphate + Diphosphate (R03531, EC 3.6.1.66). Catalysed by XTP/dITP diphosphohydrolase: BARCL_0057.
  2',3'-Cyclic AMP => 3'-AMP. 2',3'-Cyclic AMP + H2O <=> 3'-AMP (R03537, EC 3.1.4.16). Catalysed by 2',3'-cyclic-nucleotide 2'-phosphodiesterase: BARCL_1194.
  2',3'-Cyclic GMP => Guanosine 3'-phosphate. 2',3'-Cyclic GMP + H2O <=> Guanosine 3'-phosphate (R05135, EC 3.1.4.16). Catalysed by 2',3'-cyclic-nucleotide 2'-phosphodiesterase: BARCL_1194.

[Modules complete in this genome]
  De novo purine biosynthesis, PRPP + glutamine => IMP (M00048)
  Adenine ribonucleotide biosynthesis, IMP => ADP,ATP (M00049)
  Guanine ribonucleotide biosynthesis, IMP => GDP,GTP (M00050)
  Deoxyribonucleotide biosynthesis, ADP/GDP/CDP/UDP => dATP/dGTP/dCTP/dUTP (M00053)
  PRPP biosynthesis, ribose-5P => PRPP (M00005)
